One subsystem of Vibrio_splendidus_S52_bc47_testmultiplegenomes (TheMEMOLab/SalmonMicrobialGenomeAtlas_SMGA), a genome-scale metabolic model of Vibrio splendidus: 14 reactions and 21 genes.

- 5-Hydroxyisourate + Water <=> 5-Hydroxy-2-oxo-4-ureido-2,5-dihydro-1H-imidazole-5-carboxylate + proton in the cytosol. 5-Hydroxyisourate amidohydrolase, encoded by Vibrio_splendidus_S52_bc47__testmultiplegenomes.RAST.CDS.4111.
- Adenosine + Water + proton => Inosine + Ammonium in the cytosol. Adenosine Deaminase (EC 3.5.4.4), encoded by Vibrio_splendidus_S52_bc47__testmultiplegenomes.RAST.CDS.1718 or Vibrio_splendidus_S52_bc47__testmultiplegenomes.RAST.CDS.3314 or Vibrio_splendidus_S52_bc47__testmultiplegenomes.RAST.CDS.4390.
- Inosine + hydrogenphosphate <=> Hypoxanthine + alpha-D-Ribose 1-phosphate in the cytosol. Purine-Nucleoside Phosphorylase (Inosine) (EC 2.4.2.1, 2.4.2.15), encoded by Vibrio_splendidus_S52_bc47__testmultiplegenomes.RAST.CDS.1661 or Vibrio_splendidus_S52_bc47__testmultiplegenomes.RAST.CDS.4549.
- Deoxyinosine + hydrogenphosphate <=> 2-Deoxy-D-ribose 1-phosphate + Hypoxanthine in the cytosol. Purine-Nucleoside Phosphorylase (Deoxyinosine) (EC 2.4.2.1, 2.4.2.4), encoded by Vibrio_splendidus_S52_bc47__testmultiplegenomes.RAST.CDS.1661 or Vibrio_splendidus_S52_bc47__testmultiplegenomes.RAST.CDS.4549.
- 2-deoxyadenosine + hydrogenphosphate <=> 2-Deoxy-D-ribose 1-phosphate + Adenine in the cytosol. Purine-Nucleoside Phosphorylase (Deoxyadenosine) (EC 2.4.2.1), encoded by Vibrio_splendidus_S52_bc47__testmultiplegenomes.RAST.CDS.4549 or Vibrio_splendidus_S52_bc47__testmultiplegenomes.RAST.CDS.1661.
- Deoxyguanosine + hydrogenphosphate <=> 2-Deoxy-D-ribose 1-phosphate + Guanine in the cytosol. Purine-Nucleoside Phosphorylase (Deoxyguanosine) (EC 2.4.2.1, 2.4.2.4), encoded by Vibrio_splendidus_S52_bc47__testmultiplegenomes.RAST.CDS.1661 or Vibrio_splendidus_S52_bc47__testmultiplegenomes.RAST.CDS.4549.
- Guanine + Water + proton => Ammonium + Xanthine in the cytosol. Guanine Deaminase (EC 3.5.4.3), encoded by Vibrio_splendidus_S52_bc47__testmultiplegenomes.RAST.CDS.4114 or Vibrio_splendidus_S52_bc47__testmultiplegenomes.RAST.CDS.4087.
- Diphosphate + Xanthosine 5-phosphate <=> 5-Phospho-alpha-D-ribose 1-diphosphate + Xanthine in the cytosol. Xanthine phosphoribosyltransferase, reversible, encoded by Vibrio_splendidus_S52_bc47__testmultiplegenomes.RAST.CDS.1725.
- Water + Nicotinamide adenine dinucleotide + Xanthine => proton + Nicotinamide adenine dinucleotide - reduced + Urate in the cytosol. Xanthine:NAD+ Oxidoreductase, encoded by Vibrio_splendidus_S52_bc47__testmultiplegenomes.RAST.CDS.4085 and Vibrio_splendidus_S52_bc47__testmultiplegenomes.RAST.CDS.4084 and Vibrio_splendidus_S52_bc47__testmultiplegenomes.RAST.CDS.4084.
- Guanosine + hydrogenphosphate <=> Guanine + alpha-D-Ribose 1-phosphate in the cytosol. Purine-Nucleoside Phosphorylase (Guanosine) (EC 2.4.2.1, 2.4.2.15), encoded by Vibrio_splendidus_S52_bc47__testmultiplegenomes.RAST.CDS.1661 or Vibrio_splendidus_S52_bc47__testmultiplegenomes.RAST.CDS.4549.
- allantoate + Water <=> (-)-Ureidoglycolate + Urea in the cytosol. Allantoate amidinohydrolase, encoded by Vibrio_splendidus_S52_bc47__testmultiplegenomes.RAST.CDS.4107.
- P1,P5-Bis(5-adenosyl) pentaphosphate + Water => ADP + ATP + 2 proton in the cytosol. Ap5A hydrolase (EC 3.6.1.61), encoded by Vibrio_splendidus_S52_bc47__testmultiplegenomes.RAST.CDS.672.
- Water + IMP => Inosine + hydrogenphosphate in the cytosol. 5-Nucleotidase (IMP) (EC 3.1.3.5, 3.1.3.99), encoded by Vibrio_splendidus_S52_bc47__testmultiplegenomes.RAST.CDS.1542 or (Vibrio_splendidus_S52_bc47__testmultiplegenomes.RAST.CDS.3421 or Vibrio_splendidus_S52_bc47__testmultiplegenomes.RAST.CDS.303 or Vibrio_splendidus_S52_bc47__testmultiplegenomes.RAST.CDS.375 or Vibrio_splendidus_S52_bc47__testmultiplegenomes.RAST.CDS.4589) or (Vibrio_splendidus_S52_bc47__testmultiplegenomes.RAST.CDS.1135 or Vibrio_splendidus_S52_bc47__testmultiplegenomes.RAST.CDS.474).
- GTP + Water => GMP + proton + Diphosphate in the cytosol. Guanosine 5-Triphosphate Pyrophosphohydrolase, encoded by Vibrio_splendidus_S52_bc47__testmultiplegenomes.RAST.CDS.1535.

Subsystem: Purine catabolism